Pyrimidine metabolism - Ornithinimicrobium pulveris Y1847
KEGG pathway opu00240
Organism: Ornithinimicrobium pulveris Y1847
Derived from the reference map by orthology, which does not show that the pathway is active here.
Only part of this genome's gene assignments is listed here.
Class: Metabolism > Nucleotide metabolism

## Reactions
Orotate + 5-Phospho-alpha-D-ribose 1-diphosphate <=> Orotidine 5'-phosphate. Orotidine 5'-phosphate + Diphosphate <=> Orotate + 5-Phospho-alpha-D-ribose 1-diphosphate (R01870, EC 2.4.2.10). Catalysed by orotate phosphoribosyltransferase: pyrE (ACQBAT_01625).
dTMP => dTDP. ATP + dTMP <=> ADP + dTDP (R02094, EC 2.7.4.9). Catalysed by dTMP kinase: tmk (ACQBAT_02070).
dUMP => dUDP. ATP + dUMP <=> ADP + dUDP (R02098, EC 2.7.4.9). Catalysed by dTMP kinase: tmk.
